A KEGG organism pathway
Organism: Dyella sp. GSA-30 (Prokaryotes > Bacteria > other Gammaproteobacteria > Dyella)
The steps and any description are KEGG's general ones. This genome's genes are matched to them by orthology.

## Reactions
* O-1-Alk-1-enyl-2-acyl-sn-glycero-3-phosphoethanolamine => 1-(1-Alkenyl)-sn-glycero-3-phosphoethanolamine. O-1-Alk-1-enyl-2-acyl-sn-glycero-3-phosphoethanolamine + H2O <=> 1-(1-Alkenyl)-sn-glycero-3-phosphoethanolamine + Carboxylate (R07379, EC 3.1.1.4). Catalysed by phospholipase A1/A2: pldA (DYGSA30_23730).
* O-1-Alk-1-enyl-2-acyl-sn-glycero-3-phosphoethanolamine => 1-Alkenyl-2-acylglycerol. O-1-Alk-1-enyl-2-acyl-sn-glycero-3-phosphoethanolamine + H2O <=> 1-Alkenyl-2-acylglycerol + Ethanolamine phosphate (R07381, EC 3.1.4.3). Catalysed by phospholipase C: DYGSA30_20350, DYGSA30_31700, DYGSA30_45750.
* 1-Radyl-2-acyl-sn-glycero-3-phosphocholine => 1-Organyl-2-lyso-sn-glycero-3-phosphocholine. 1-Radyl-2-acyl-sn-glycero-3-phosphocholine + H2O <=> 1-Organyl-2-lyso-sn-glycero-3-phosphocholine + Carboxylate (R07387, EC 3.1.1.4). Catalysed by phospholipase A1/A2: pldA.

This pathway is Ether lipid metabolism - Dyella sp. GSA-30.
KEGG pathway dyg00565
Class: Metabolism > Lipid metabolism
